Organism: Physcomitrium patens
Source: MapMan bin assignment (MapMan store resource 542)

Phosphofructokinase activities (10):
pp3c14_23320v3.1, pp3c15_2400v3.1, pp3c16_18830v3.1, pp3c16_20260v3.1, pp3c18_9850v3.1, pp3c1_39460v3.1, pp3c21_16140v3.1, pp3c2_11980v3.1, pp3c6_7990v3.1, pp3c9_24570v3.1

Fructose-bisphosphate aldolase (4):
pp3c11_2090v3.1, pp3c15_14720v3.1, pp3c2_35809v3.1, pp3c9_18680v3.1

Glyceraldehyde 3-phosphate dehydrogenase activities (8):
pp3c23_8061v3.1, pp3c18_15450v3.1, pp3c24_10620v3.1, pp3c23_8060v3.1, pp3c24_6780v3.1, pp3c21_9380v3.1, pp3c17_250v3.1, pp3c20_15680v3.1

Phosphoglycerate mutase (5):
pp3c6_17413v3.1, pp3c16_13550v3.1, pp3c2_1670v3.1, pp3c6_17410v3.1, pp3c1_34830v3.1

Enolase (1):
pp3c13_23550v3.1

Pyruvate kinase (7):
pp3s375_10v3.1, pp3c9_1490v3.1, pp3c17_8050v3.1, pp3c15_2490v3.1, pp3s375_30v3.1, pp3c3_32190v3.1, pp3c9_1000v3.1

MapMan bin: Cellular respiration > glycolysis > cytosolic glycolysis
Identifier: 2.1.1
Parent bin: Cellular respiration > glycolysis
Child terms with annotated genes: Cellular respiration > glycolysis > cytosolic glycolysis > phosphofructokinase activities (10); Cellular respiration > glycolysis > cytosolic glycolysis > fructose-bisphosphate aldolase (FBA) (4); Cellular respiration > glycolysis > cytosolic glycolysis > glyceraldehyde 3-phosphate dehydrogenase activities (8); Cellular respiration > glycolysis > cytosolic glycolysis > phosphoglycerate mutase (5); Cellular respiration > glycolysis > cytosolic glycolysis > enolase (1); Cellular respiration > glycolysis > cytosolic glycolysis > pyruvate kinase (7)
